MapMan bin: Plant reproduction > gametogenesis > female gametophyt > germ cell differentiation factor (RKD)
Species: Manihot esculenta
Database: MapMan bin assignment (MapMan store resource 540)
Identifier: 28.2.3.1
Parent bin: Plant reproduction > gametogenesis > female gametophyt

Genes assigned to this bin (6):
LOC110599911 LOC110608640 LOC110610144 LOC110610526 LOC110611141 manes.06g092000
